Organism: Solanum tuberosum
Source: MapMan bin assignment (PLAZA 5.0)

Genes assigned to this bin (27):
- LOC102578501 (CBL-interacting serine/threonine-protein kinase 3-like)
- LOC102579183 (CBL-interacting protein kinase 2-like)
- LOC102579507 (CBL-interacting serine/threonine-protein kinase 11-like)
- LOC102580534 (CBL-interacting serine/threonine-protein kinase 25-like)
- LOC102580991 (CBL-interacting protein kinase 2-like)
- LOC102582953 (CBL-interacting protein kinase 18-like)
- LOC102585664 (CBL-interacting serine/threonine-protein kinase 5-like)
- LOC102587198 (CBL-interacting serine/threonine-protein kinase 20)
- LOC102591863 (CBL-interacting serine/threonine-protein kinase 6-like)
- LOC102593681 (CBL-interacting serine/threonine-protein kinase 1-like)
- LOC102593683 (CBL-interacting serine/threonine-protein kinase 6)
- LOC102594472 (CBL-interacting serine/threonine-protein kinase 3-like)
- LOC102595025 (CBL-interacting serine/threonine-protein kinase 7)
- LOC102597938 (CBL-interacting serine/threonine-protein kinase 24)
- LOC102598235 (CBL-interacting serine/threonine-protein kinase 5-like)
- LOC102598473 (CBL-interacting serine/threonine-protein kinase 8)
- LOC102598999 (CBL-interacting serine/threonine-protein kinase 14-like)
- LOC102600074 (CBL-interacting serine/threonine-protein kinase 14-like)
- LOC102601836 (CBL-interacting serine/threonine-protein kinase 11)
- LOC102602298 (CBL-interacting serine/threonine-protein kinase 1-like)
- LOC102604679 (CBL-interacting protein kinase 18-like)
- LOC102604911 (CBL-interacting serine/threonine-protein kinase 23)
- LOC102605225 (CBL-interacting serine/threonine-protein kinase 12-like)
- PGSC0003DMG400006083
- PGSC0003DMG400013679
- PGSC0003DMG400026743
- PGSC0003DMG400029077

MapMan bin: Multi-process regulation > calcium-dependent signalling > CBL-CIPK calcium sensor and kinase complex > CBL-dependent protein kinase (CIPK)
Identifier: 27.7.6.2
Parent bin: Multi-process regulation > calcium-dependent signalling > CBL-CIPK calcium sensor and kinase complex
